A KEGG organism pathway
Organism: Chitinophaga pollutisoli (Prokaryotes > Bacteria > Bacteroidota > Chitinophaga)
The steps and any description are KEGG's general ones. This genome's genes are matched to them by orthology.
Only part of this genome's gene assignments is listed here.

Reaction sequence 1 (genes listed for only part of it)
1. L-Aspartate => 4-Phospho-L-aspartate. ATP + L-Aspartate <=> ADP + 4-Phospho-L-aspartate (R00480, EC 2.7.2.4). Catalysed by bifunctional aspartokinase / homoserine dehydrogenase 1: thrA (WJU16_02500).
2. 4-Phospho-L-aspartate => L-Aspartate 4-semialdehyde. L-Aspartate 4-semialdehyde + Orthophosphate + NADP+ <=> 4-Phospho-L-aspartate + NADPH + H+ (R02291, EC 1.2.1.11). Catalysed by aspartate-semialdehyde dehydrogenase: WJU16_12060.
3. L-Aspartate 4-semialdehyde <=> L-Homoserine. L-Homoserine + NAD+ <=> L-Aspartate 4-semialdehyde + NADH + H+ (R01773, EC 1.1.1.3). Catalysed by homoserine dehydrogenase: WJU16_07170; bifunctional aspartokinase / homoserine dehydrogenase 1: thrA. Alternatively: L-Homoserine + NADP+ <=> L-Aspartate 4-semialdehyde + NADPH + H+ (R01775, EC 1.1.1.3). Catalysed by homoserine dehydrogenase: WJU16_07170; bifunctional aspartokinase / homoserine dehydrogenase 1: thrA.
4. L-Homoserine <=> O-Succinyl-L-homoserine. Succinyl-CoA + L-Homoserine <=> CoA + O-Succinyl-L-homoserine (R01777, EC 2.3.1.46). Catalysed by homoserine O-acetyltransferase/O-succinyltransferase: metX (WJU16_00125).
5. O-Succinyl-L-homoserine => L-Cystathionine. Reaction R03260.
6. From the product of step 3: L-Homoserine => O-Phospho-L-homoserine. ATP + L-Homoserine <=> ADP + O-Phospho-L-homoserine (R01771, EC 2.7.1.39). Catalysed by homoserine kinase: WJU16_02505.
7. O-Phospho-L-homoserine => L-Cystathionine. Reaction R13363.
8. L-Cystathionine => L-Homocysteine. L-Cystathionine + H2O <=> L-Homocysteine + Ammonia + Pyruvate (R01286, EC 4.4.1.13). Catalysed by cysteine-S-conjugate beta-lyase: WJU16_11805.
9. L-Homocysteine => L-Methionine. 5-Methyltetrahydropteroyltri-L-glutamate + L-Homocysteine <=> Tetrahydropteroyltri-L-glutamate + L-Methionine (R04405, EC 2.1.1.14). Catalysed by 5-methyltetrahydropteroyltriglutamate--homocysteine methyltransferase: metE (WJU16_15260).

Reaction sequence 2 (genes listed for only part of it)
1. L-Methionine => S-Adenosyl-L-methionine. Orthophosphate + Diphosphate + S-Adenosyl-L-methionine <=> ATP + L-Methionine + H2O (R00177, EC 2.5.1.6). Catalysed by S-adenosylmethionine synthetase: metK (WJU16_00275).
2. S-Adenosyl-L-methionine => S-Adenosyl-L-homocysteine. Reaction R04858.
3. S-Adenosyl-L-homocysteine => L-Homocysteine. S-Adenosyl-L-homocysteine + H2O <=> Adenosine + L-Homocysteine (R00192, EC 3.13.2.1). Catalysed by adenosylhomocysteinase: ahcY (WJU16_06735).
4. L-Serine + L-Homocysteine => L-Cystathionine. Reaction R01290.

Further reactions
L-Methionine => Methanethiol. L-Methionine + H2O <=> Methanethiol + Ammonia + 2-Oxobutanoate (R00654, EC 4.4.1.11). Catalysed by methionine-gamma-lyase: WJU16_17345.
L-Homoserine => O-Acetyl-L-homoserine. Acetyl-CoA + L-Homoserine <=> CoA + O-Acetyl-L-homoserine (R01776, EC 2.3.1.31). Catalysed by homoserine O-acetyltransferase/O-succinyltransferase: metX.
2-Oxobutanoate <=> (S)-2-Aminobutanoate. (S)-2-Aminobutanoate + 2-Oxoglutarate <=> 2-Oxobutanoate + L-Glutamate (R10991, EC 2.6.1.42). Catalysed by branched-chain amino acid aminotransferase: WJU16_08355.
L-Cysteine <=> Pyruvate. L-Cysteine + H2O <=> Hydrogen sulfide + Pyruvate + Ammonia (R00782, EC 4.4.1.13). Catalysed by cysteine-S-conjugate beta-lyase: WJU16_11805.
3-Sulfino-L-alanine => 3-Sulfinylpyruvate. 3-Sulfino-L-alanine + 2-Oxoglutarate <=> 3-Sulfinylpyruvate + L-Glutamate (R02619, EC 2.6.1.1). Catalysed by aspartate aminotransferase: WJU16_13180, WJU16_21300.
L-Cysteine <=> Mercaptopyruvate. L-Cysteine + 2-Oxoglutarate <=> Mercaptopyruvate + Glutamate (R00896, EC 2.6.1.1). Catalysed by aspartate aminotransferase: WJU16_13180, WJU16_21300.
L-Cysteate <=> 3-Sulfopyruvate. L-Cysteate + 2-Oxoglutarate <=> 3-Sulfopyruvate + L-Glutamate (R02433, EC 2.6.1.1). Catalysed by aspartate aminotransferase: WJU16_13180, WJU16_21300.
L-Cystine => Thiocysteine. L-Cystine + H2O <=> Pyruvate + Ammonia + Thiocysteine (R02408, EC 4.4.1.13). Catalysed by cysteine-S-conjugate beta-lyase: WJU16_11805.
O-Phospho-L-serine <=> 3-Phosphonooxypyruvate. O-Phospho-L-serine + 2-Oxoglutarate <=> 3-Phosphonooxypyruvate + L-Glutamate (R04173, EC 2.6.1.52). Catalysed by phosphoserine aminotransferase: serC (WJU16_10905).
(2R)-3-Sulfolactate <=> 3-Sulfopyruvate. (2R)-3-Sulfolactate + NAD+ <=> 3-Sulfopyruvate + NADH + H+ (R07136, EC 1.1.1.37). Catalysed by malate dehydrogenase: mdh (WJU16_18630).

The pathway described above: Cysteine and methionine metabolism - Chitinophaga pollutisoli
KEGG pathway cpol00270
Class: Metabolism > Amino acid metabolism

Cysteine and methionine are sulfur-containing amino acids. Cysteine is synthesized from serine through different pathways in different organism groups. In bacteria and plants, cysteine is converted from serine (via acetylserine) by transfer of hydrogen sulfide. In animals, methionine-derived homocysteine is used as sulfur source and its condensation product with serine (cystathionine) is converted to cysteine. Cysteine is metabolized to pyruvate in multiple routes. Methionine is an essential amino acid, which animals cannot synthesize. In bacteria and plants, methionine is synthesized from aspartate. S-Adenosylmethionine (SAM), synthesized from methionine and ATP, is a methyl group donor in many important transfer reactions including DNA methylation for regulation of gene expression. SAM may also be used to regenerate methionine in the methionine salvage pathway.
